tRNA modification in Commensalibacter melissae AMU001

Genome GCF_003691365.1 (Alphaproteobacteria); 33 of 67 orthologous groups present.

- DusA, tRNA-dihydrouridine synthase (COG0042; EC 1.3.1.91): D9V35_RS04665 (WP_240993409.1, 316 aa)
- MiaA, tRNA A37 N6-isopentenylltransferase MiaA (COG0324; EC 2.5.1.75): D9V35_RS03690 (WP_122123419.1, 338 aa)
- MiaB, tRNA A37 methylthiotransferase MiaB (COG0621; EC 2.8.4.3): D9V35_RS03230 (WP_122123348.1, 460 aa), D9V35_RS07570 (WP_122123989.1, 420 aa)
- TsaB, tRNA A37 threonylcarbamoyladenosine modification protein TsaB (COG1214): D9V35_RS02500 (WP_122123228.1, 230 aa)
- TsaC, tRNA A37 threonylcarbamoyladenosine synthetase subunit TsaC/SUA5/YrdC (COG0009; EC 2.7.7.87): D9V35_RS06695 (WP_122123867.1, 321 aa)
- TsaD, tRNA A37 threonylcarbamoyltransferase TsaD (COG0533; EC 2.3.1.234): D9V35_RS05890 (WP_122123751.1, 366 aa)
- TsaE, tRNA A37 threonylcarbamoyladenosine biosynthesis protein TsaE (COG0802): D9V35_RS07865 (WP_232347493.1, 145 aa)
- TrmB, tRNA G46 N7-methylase TrmB (COG0220; EC 2.1.1.33): D9V35_RS09000 (WP_122124200.1, 250 aa)
- TrmD, tRNA G37 N-methylase TrmD (COG0336; EC 2.1.1.228): D9V35_RS03980 (WP_122123465.1, 237 aa)
- MnmA, tRNA U34 2-thiouridine synthase MnmA/TrmU, contains the PP-loop ATPase domain (COG0482; EC 2.8.1.13): D9V35_RS01960 (WP_110439425.1, 353 aa)
- MnmE, tRNA U34 5-carboxymethylaminomethyl modifying GTPase MnmE/TrmE (COG0486): D9V35_RS08735 (WP_122124159.1, 444 aa)
- MnmG, tRNA U34 5-carboxymethylaminomethyl modifying enzyme MnmG/GidA (COG0445): D9V35_RS08730 (WP_122124158.1, 631 aa)
- PcnB, tRNA nucleotidyltransferase/poly(A) polymerase (COG0617; EC 2.7.7.72): D9V35_RS06840 (WP_122123890.1, 399 aa)
- QueA, S-adenosylmethionine:tRNA-ribosyltransferase-isomerase (queuine synthetase) (COG0809; EC 2.4.99.17): D9V35_RS02815 (WP_122123286.1, 350 aa)
- QueC, 7-cyano-7-deazaguanine synthase (queuosine biosynthesis) (COG0603; EC 6.3.4.20): D9V35_RS09130 (WP_122124216.1, 243 aa)
- QueD, 6-pyruvoyl-tetrahydropterin synthase (COG0720; EC 4.1.2.50): D9V35_RS09135 (WP_110439226.1, 177 aa)
- QueE, 7-carboxy-7-deazaguanine synthase NrdG/QueE (COG0602; EC:4.3.99.3): D9V35_RS09125 (WP_122124215.1, 211 aa)
- QueFC, NADPH-dependent 7-cyano-7-deazaguanine reductase QueF, C-terminal domain (COG0780; EC 1.7.1.13): D9V35_RS07915 (WP_110438573.1, 155 aa)
- QueG, Epoxyqueuosine reductase QueG (queuosine biosynthesis) (COG1600; EC 1.17.99.6): D9V35_RS02765 (WP_122123277.1, 352 aa)
- SpoU, tRNA G18 (ribose-2'-O)-methylase SpoU (COG0566; EC 2.1.1.34): D9V35_RS02195 (WP_122123138.1, 250 aa)
- TadA, tRNA(Arg) A34 adenosine deaminase TadA (COG0590; EC 3.5.4.33): D9V35_RS08545 (WP_110439125.1, 143 aa)
- RluF, tRNA(Tyr)-35 pseudouridylate synthase RluF (COG1187): D9V35_RS08555 (WP_122124134.1, 258 aa)
- Tgt, Queuine/archaeosine tRNA-ribosyltransferase (COG0343; EC 2.4.2.29): D9V35_RS02810 (WP_110438705.1, 380 aa)
- TilS, tRNA(Ile)-lysidine synthase TilS/MesJ or tRNA-C32 2-thiocytidine synthase TtcA (COG0037; EC 6.3.4.19;EC 2.8.1.-): D9V35_RS03375 (WP_122123372.1, 426 aa)
- Trm4, tRNA-C34 or C48 C5-methylase Trm4/Trm9 (COG0144; EC:2.1.1.229;EC 2.1.1.-): D9V35_RS01900 (WP_240993389.1, 440 aa), D9V35_RS04965 (WP_122123620.1, 431 aa)
- Trm7, tRNA-C32/G34 (ribose-2'-O)-methylase Trm7 (COG0293; EC 2.1.1.205): D9V35_RS04975 (WP_122123622.1, 239 aa)
- TrmJ, tRNA-C32,U32 (ribose-2'-O)-methylase TrmJ or a related methyltransferase (COG0565; EC 2.1.1.200): D9V35_RS05015 (WP_205910293.1, 255 aa)
- Dcm, tRNA-C38 C5-methylase DNMT2/TRDMT1 (COG0270; EC 2.1.1.204): D9V35_RS01785 (WP_122123057.1, 353 aa), D9V35_RS03840 (WP_122123439.1, 400 aa)
- CmoM, tRNA-U34 5-carboxymethoxyuridine methylase CmoM (COG2227; EC:2.1.1.-): D9V35_RS00520 (WP_122122872.1, 326 aa), D9V35_RS00765 (WP_122122904.1, 250 aa)
- TapT, tRNA-U47 aminocarboxypropyltransferase TapT (COG1187; EC:2.5.1.25): D9V35_RS08555 (WP_122124134.1, 258 aa)
- TrmN6, tRNA1(Val) A37 N6-methylase TrmN6 (COG4123; EC 2.1.1.223): D9V35_RS07190 (WP_122123931.1, 266 aa)
- TruA, tRNA-U38,U39,U40 pseudouridine synthase TruA (COG0101; EC 5.4.99.12): D9V35_RS05485 (WP_110438136.1, 259 aa)
- TruB, tRNA-U55 pseudouridine synthase TruB (COG0130; EC 5.4.99.25): D9V35_RS08430 (WP_110439102.1, 308 aa)
Not found in this genome: MiaE (COG4445), TcdA (COG1179), Bud32 (COG3642), Pcc1 (COG2892), Trm11 (COG1041), MnmC (COG4121), CCA1 (COG1746), Cgi121 (COG1617), Gcd14 (COG2519), Pus10 (COG1258), SEN2 (COG1676), SelU (COG2603), Tan1 (COG1818), Thg1 (COG4021), TiaS (COG1571), TmcA (COG1444), TmcAL (COG1323), Trl1 (COG5324), Trm5 (COG2520), TrmA (COG2265), TrmFO (COG1206), CmoB (COG0500), TrmK (COG2384), TrmL (COG0219), TrmO (COG1720), TrmR (COG4122), TrmY (COG1901), Trm1 (COG1867), Trm10 (COG2419), Trm14 (COG0116), TruD (COG0585), Tyw1 (COG0731), Tyw3 (COG1590),  (COG2117)
